Organism: Cesiribacter andamanensis AMV16. Proteins placed by automatic annotation (unreviewed entries).

Sub-pathway: UDP from UMP (UMPK route)
Step 1 of 1: UMP kinase (EC 2.7.4.22). Genes: pyrH (ADICEAN_00814, M7NQS2)
  UMP + ATP = UDP + ADP [RHEA:24400]

Sub-pathway: CTP from UDP
Step 2 of 2: CTP synthase (glutamine hydrolyzing) (EC 6.3.4.2). Genes: pyrG (ADICEAN_03187, M7N3A3)
  UTP + L-glutamine + ATP + H2O = CTP + L-glutamate + ADP + phosphate + 2 H(+) [RHEA:26426]
  L-glutamine + H2O = L-glutamate + NH4(+) [RHEA:15889]
  UTP + NH4(+) + ATP = CTP + ADP + phosphate + 2 H(+) [RHEA:16597]

Pathway: CTP biosynthesis via de novo pathway (pyrimidine metabolism) in Cesiribacter andamanensis AMV16.
